Pathway: desipramine pharmacokinetics pathway
Species: Heterocephalus glaber
Database: Rat Genome Database Pathway Ontology annotations
Description: The pathway of processing - absorption, distribution, metabolism or elimination - of desipramine. Genetic variations can result in changes in the availability of the drug.
Identifier: PW:0002089
Parent terms: is a desipramine drug pathway
Evidence codes: ISO sequence orthology

Genes annotated directly (2):
- Slc6a2 (solute carrier family 6 member 2): ISO from SMPDB
- Slc6a4 (solute carrier family 6 member 4): ISO from SMPDB
